MapMan bin: Cell wall organisation > cell wall proteins > expansin activities > beta-class expansin
Species: Brachypodium distachyon
Database: MapMan bin assignment (PLAZA 5.0)
Identifier: 21.4.2.3
Parent bin: Cell wall organisation > cell wall proteins > expansin activities

Genes assigned to this bin (2):
- LOC100825525 (expansin-B16)
- LOC100834157 (expansin-B17)
